Glycerolipid metabolism - Burkholderia multivorans ATCC 17616 (Tohoku)
KEGG pathway bmj00561
Organism: Burkholderia multivorans ATCC 17616 (Tohoku) (Prokaryotes > Bacteria > Betaproteobacteria > Burkholderia)
Derived from the reference map by orthology, which does not show that the pathway is active here.
Class: Metabolism > Lipid metabolism

## Acylglycerol degradation (module M00098, complete in this genome)
(1) Triacylglycerol => 1,2-Diacyl-sn-glycerol. Triacylglycerol + H2O <=> 1,2-Diacyl-sn-glycerol + Fatty acid (R02250, EC 3.1.1.3). Catalysed by triacylglycerol lipase: lipA (BMULJ_01296), lipA (BMULJ_03846).
(2) 1,2-Diacyl-sn-glycerol => 1-Acylglycerol. 1,2-Diacyl-sn-glycerol + H2O <=> 1-Acylglycerol + Fatty acid (R02687, EC 3.1.1.3). Catalysed by triacylglycerol lipase: lipA.
(3) 1-Acylglycerol => Glycerol. 1-Acylglycerol + H2O <=> Glycerol + Fatty acid (R01351, EC 3.1.1.23). Catalysed by acylglycerol lipase: BMULJ_00993.

## Further reactions
  1-Acyl-sn-glycerol 3-phosphate => Phosphatidate. Phosphatidate + CoA <=> 1-Acyl-sn-glycerol 3-phosphate + Acyl-CoA (R02241, EC 2.3.1.51). Catalysed by 1-acyl-sn-glycerol-3-phosphate acyltransferase: plsC (BMULJ_00719), plsC (BMULJ_02666).
  Glycerol => sn-Glycerol 3-phosphate. ATP + Glycerol <=> ADP + sn-Glycerol 3-phosphate (R00847, EC 2.7.1.30). Catalysed by glycerol kinase: glpK (BMULJ_02641), glpK (BMULJ_03932).
  Acyl phosphate + sn-Glycerol 3-phosphate => 1-Acyl-sn-glycerol 3-phosphate. Acyl phosphate + sn-Glycerol 3-phosphate <=> 1-Acyl-sn-glycerol 3-phosphate + Orthophosphate (R12241, EC 2.3.1.275). Catalysed by acyl phosphate:glycerol-3-phosphate acyltransferase: ygiH (BMULJ_02520).
  1,2-Diacyl-sn-glycerol => Phosphatidate. ATP + 1,2-Diacyl-sn-glycerol <=> ADP + Phosphatidate (R02240, EC 2.7.1.107). Catalysed by diacylglycerol kinase (ATP): dgk (BMULJ_02258).
  1,2-Diacyl-sn-glycerol => 1,2-Diacyl-3-alpha-D-glucosyl-sn-glycerol. UDP-glucose + 1,2-Diacyl-sn-glycerol <=> UDP + 1,2-Diacyl-3-alpha-D-glucosyl-sn-glycerol (R10850, EC 2.4.1.337). Catalysed by 1,2-diacylglycerol 3-alpha-glucosyltransferase/glucuronosyltransferase: BMULJ_02257.
  Glycerone => Glycerone phosphate. ATP + Glycerone <=> ADP + Glycerone phosphate (R01011, EC 2.7.1.29). Catalysed by triose/dihydroxyacetone kinase / FAD-AMP lyase (cyclizing): dak1 (BMULJ_05394).
  D-Glyceraldehyde <=> D-Glycerate. D-Glyceraldehyde + NAD+ + H2O <=> D-Glycerate + NADH + H+ (R01752, EC 1.2.1.3). Catalysed by aldehyde dehydrogenase (NAD+): BMULJ_02384, BMULJ_05513, BMULJ_01737, betB (BMULJ_03530), BMULJ_05456.
  D-Glycerate => 2-Phospho-D-glycerate. D-Glycerate + ATP <=> 2-Phospho-D-glycerate + ADP (R08572, EC 2.7.1.165). Catalysed by glycerate 2-kinase: glxK (BMULJ_01898).
  Glycerol <=> D-Glyceraldehyde. Glycerol + NADP+ <=> D-Glyceraldehyde + NADPH + H+ (R01041, EC 1.1.1.2). Catalysed by alcohol dehydrogenase (NADP+): adh (BMULJ_00130), adh (BMULJ_03716).
  Acyl-[acyl-carrier protein] => Acyl phosphate. Acyl-[acyl-carrier protein] + Orthophosphate <=> Acyl phosphate + Acyl-carrier protein (R12240, EC 2.3.1.274). Catalysed by phosphate acyltransferase: plsX (BMULJ_01057).

## Modules complete in this genome
  Acylglycerol degradation (M00098)
